# PRLH
Organism: Equus caballus

Receptors in cell-cell communication lists:
NPFFR1: listed by ConnectomeDB2025; inferred from the human pair; PMID 23911743
NPFFR2: listed by ConnectomeDB2025; inferred from the human pair; PMID 23911743
PRLHR: listed by ConnectomeDB2025; inferred from the human pair; PMID 11030716, 9607765